A KEGG organism pathway
Organism: Microlunatus elymi (Prokaryotes > Bacteria > Actinomycetota > Microlunatus)
Derived from the reference map by orthology, which does not show that the pathway is active here.
Only part of this genome's gene assignments is listed here.

Genes
  frdA (FOE78_10885): succinate dehydrogenase flavoprotein subunit [K00244; EC 1.3.5.1]
  sdhB (FOE78_10890): succinate dehydrogenase iron-sulfur subunit [K00245; EC 1.3.5.1]
  FOE78_10895: fumarate reductase subunit C [K00246]
  narH (FOE78_13935): nitrate reductase / nitrite oxidoreductase, beta subunit [K00371; EC 1.7.5.1, 1.7.99.-]
  narH (FOE78_22340): nitrate reductase / nitrite oxidoreductase, beta subunit [K00371; EC 1.7.5.1, 1.7.99.-]
  narI (FOE78_13925): nitrate reductase gamma subunit [K00374; EC 1.7.5.1, 1.7.99.-]
  narI (FOE78_22350): nitrate reductase gamma subunit [K00374; EC 1.7.5.1, 1.7.99.-]
  FOE78_01005: cytochrome ubiquinol oxidase subunit I [K00425; EC 7.1.1.7]
  FOE78_14855: acetyl-CoA C-acetyltransferase [K00626; EC 2.3.1.9]
  phoA (FOE78_07670): alkaline phosphatase [K01077; EC 3.1.3.1]
  FOE78_16935: alkaline phosphatase [K01113; EC 3.1.3.1]
  kdpA (FOE78_16980): potassium-transporting ATPase potassium-binding subunit [K01546]
  kdpB (FOE78_16985): potassium-transporting ATPase ATP-binding subunit [K01547; EC 7.2.2.6]
  kdpC (FOE78_16990): potassium-transporting ATPase KdpC subunit [K01548]
  pstS (FOE78_22160): phosphate transport system substrate-binding protein [K02040]
  cpaB (FOE78_12460): pilus assembly protein CpaB [K02279]
  dnaA (FOE78_01445): chromosomal replication initiator protein [K02313]
  FOE78_12500: hypothetical protein [K02651]
  FOE78_00300: M15 family metallopeptidase [K07260; EC 3.4.17.14]
  FOE78_16840: HAMP domain-containing histidine kinase [K07654; EC 2.7.13.3]
  FOE78_06000: response regulator transcription factor [K07693]
  FOE78_03475: Crp/Fnr family transcriptional regulator [K10914]
  FOE78_03965: low molecular weight phosphatase family protein [K25307; EC 3.1.3.48]

Name of this pathway: Two-component system - Microlunatus elymi
KEGG pathway mik02020
Class: Environmental Information Processing > Signal transduction
